Beta-alanine biosynthesis in Polioptila caerulea

Class: Amino-acid biosynthesis. Proteins placed by automatic annotation (unreviewed entries).

Member: dihydropyrimidine dehydrogenase (NADP(+)) (EC 1.3.1.2). Genes: Dpyd (POLCAE_R03263, A0A7K5DWX9)
  5,6-dihydrothymine + NADP(+) = thymine + NADPH + H(+) [RHEA:58284]
  5,6-dihydrouracil + NADP(+) = uracil + NADPH + H(+) [RHEA:18093]
